Organism: Monosporascus ibericus. Proteins placed by automatic annotation (unreviewed entries).

Other members. Genes: DL764_006976 (A0A4Q4T3C6), DL764_000382 (A0A4Q4TTV6)

Pathway: ergot alkaloid biosynthesis (alkaloid biosynthesis) in Monosporascus ibericus.
